Prephenate biosynthesis in Chromobacterium violaceum

Class: Metabolic intermediate biosynthesis. Proteins placed by automatic annotation (unreviewed entries).

Sub-pathway: prephenate from chorismate
Step 1 of 1: chorismate mutase (EC 5.4.99.5); prephenate dehydratase (EC 4.2.1.51). Genes: CBW21_13455 (A0A1R0MIC7)
  chorismate = prephenate [RHEA:13897]
  prephenate + H(+) = 3-phenylpyruvate + CO2 + H2O [RHEA:21648]
